Pentose and glucuronate interconversion in Maribacter cobaltidurans

Class: Carbohydrate metabolism. Proteins placed by automatic annotation (unreviewed entries).

Member: glucuronate isomerase (EC 5.3.1.12). Genes: uxaC (CJ263_06560, A0A223VCN3)
  D-glucuronate = D-fructuronate [RHEA:13049]
  aldehydo-D-galacturonate = keto-D-tagaturonate [RHEA:27702]
Member: mannonate dehydratase (EC 4.2.1.8). Genes: uxuA (CJ263_06570, A0A223V3E7)
  D-mannonate = 2-dehydro-3-deoxy-D-gluconate + H2O [RHEA:20097]
